Organism: Fodinibius halophilus. Proteins placed by automatic annotation (unreviewed entries).

Sub-pathway: FMN from riboflavin (ATP route)
Step 1 of 1: riboflavin kinase (EC 2.7.1.26); FAD synthase (EC 2.7.7.2). Genes: G3569_11130 (A0A6M1TA40)
  riboflavin + ATP = FMN + ADP + H(+) [RHEA:14357]
  FMN + ATP + H(+) = FAD + diphosphate [RHEA:17237]

Pathway: FMN biosynthesis (cofactor biosynthesis) in Fodinibius halophilus.
